L-leucine biosynthesis in Caproicibacter fermentans

Class: Amino-acid biosynthesis. Proteins placed by automatic annotation (unreviewed entries).

Sub-pathway: L-leucine from 3-methyl-2-oxobutanoate
Step 1 of 4: 2-isopropylmalate synthase (EC 2.3.3.13). Genes: leuA_1 (CAFE_13240, A0A6N8HY79)
  3-methyl-2-oxobutanoate + acetyl-CoA + H2O = (2S)-2-isopropylmalate + CoA + H(+) [RHEA:21524]
Step 2 of 4: 3-isopropylmalate dehydratase (EC 4.2.1.33). Genes: dmdB (CAFE_13220, A0A6N8HXS1), dmdA (CAFE_13230, A0A6N8HYR8)
  (2R,3S)-3-isopropylmalate = (2S)-2-isopropylmalate [RHEA:32287]
Step 3 of 4: 3-isopropylmalate dehydrogenase (EC 1.1.1.85). Genes: leuB (CAFE_13210, A0A6N8HYF1)
  (2R,3S)-3-isopropylmalate + NAD(+) = 4-methyl-2-oxopentanoate + CO2 + NADH [RHEA:32271]
Step 4 of 4: branched-chain-amino-acid transaminase (EC 2.6.1.42). Genes: ilvE (CAFE_19000, A0A6N8HZJ4)
  L-isoleucine + 2-oxoglutarate = (S)-3-methyl-2-oxopentanoate + L-glutamate [RHEA:24801]
  L-valine + 2-oxoglutarate = 3-methyl-2-oxobutanoate + L-glutamate [RHEA:24813]
  L-leucine + 2-oxoglutarate = 4-methyl-2-oxopentanoate + L-glutamate [RHEA:18321]
